# Nucleotide excision repair - Austwickia sp. Fred_18-Q3-R57-64_BATAC.85v2
KEGG pathway aus03420
Organism: Austwickia sp. Fred_18-Q3-R57-64_BATAC.85v2 (Prokaryotes > Bacteria > Actinomycetota > Austwickia)
Projected from a reference pathway through KEGG orthologs, so not all of it need apply to this organism.
Class: Genetic Information Processing > Replication and repair

## Genes
* mfd (IPK37_12645): transcription-repair coupling factor [K03723; EC 5.6.2.4]
* uvrA (IPK37_18050): excinuclease ABC subunit UvrA [K03701]
* uvrB (IPK37_18135): excinuclease ABC subunit UvrB [K03702]
* uvrC (IPK37_18010): excinuclease ABC subunit UvrC [K03703]
* IPK37_02545: UvrD-helicase domain-containing protein [K03657; EC 5.6.2.4]
* IPK37_14115: UvrD-helicase domain-containing protein [K03657; EC 5.6.2.4]
* IPK37_14145: UvrD-helicase domain-containing protein [K03657; EC 5.6.2.4]
* polA (IPK37_18250): DNA polymerase I [K02335; EC 2.7.7.7]
* ligA (IPK37_01350): NAD-dependent DNA ligase LigA [K01972; EC 6.5.1.2]
* IPK37_12080: DEAD/DEAH box helicase [K10843; EC 5.6.2.4]
